Pathway: Glycerophospholipid metabolism - Clostridium saccharoperbutylacetonicum
KEGG pathway csr00564
Organism: Clostridium saccharoperbutylacetonicum (Prokaryotes > Bacteria > Clostridia > Clostridium)
Derived from the reference map by orthology, which does not show that the pathway is active here.
Class: Metabolism > Lipid metabolism

## Phosphatidylethanolamine (PE) biosynthesis, PA => PS => PE (module M00093, complete in this genome)
(1) Phosphatidate => CDP-diacylglycerol. CTP + Phosphatidate <=> Diphosphate + CDP-diacylglycerol (R01799, EC 2.7.7.41). Catalysed by phosphatidate cytidylyltransferase: cdsA (Cspa_c13310).
(2) CDP-diacylglycerol => Phosphatidylserine. CDP-diacylglycerol + L-Serine <=> CMP + Phosphatidylserine (R01800, EC 2.7.8.8). Catalysed by CDP-diacylglycerol---serine O-phosphatidyltransferase: pssA (Cspa_c17800), Cspa_c51360.
(3) Phosphatidylserine => Phosphatidylethanolamine. Phosphatidylserine <=> Phosphatidylethanolamine + CO2 (R02055, EC 4.1.1.65). Catalysed by phosphatidylserine decarboxylase: psd (Cspa_c00330).

## Further reactions
1,2-Diacyl-sn-glycerol => Phosphatidate. ATP + 1,2-Diacyl-sn-glycerol <=> ADP + Phosphatidate (R02240, EC 2.7.1.107). Catalysed by diacylglycerol kinase (ATP): dgkA (Cspa_c09320).
sn-Glycero-3-phosphocholine => sn-Glycerol 3-phosphate + Choline. sn-Glycero-3-phosphocholine + H2O <=> Choline + sn-Glycerol 3-phosphate (R01030, EC 3.1.4.46). Catalysed by glycerophosphoryl diester phosphodiesterase: glpQ (Cspa_c42440).
sn-Glycerol 3-phosphate <=> Glycerone phosphate. sn-Glycerol 3-phosphate + NAD+ <=> Glycerone phosphate + NADH + H+ (R00842, EC 1.1.1.94). Catalysed by glycerol-3-phosphate dehydrogenase (NAD(P)+): gpsA (Cspa_c12730).
1-Acyl-sn-glycerol 3-phosphate => Phosphatidate. Phosphatidate + CoA <=> 1-Acyl-sn-glycerol 3-phosphate + Acyl-CoA (R02241, EC 2.3.1.51). Catalysed by 1-acyl-sn-glycerol-3-phosphate acyltransferase: Cspa_c30360, Cspa_c51290, plsC (Cspa_c57440).
Glycerone phosphate => sn-Glycerol 1-phosphate. sn-Glycerol 1-phosphate + NAD+ <=> Glycerone phosphate + NADH + H+ (R05679, EC 1.1.1.261). Catalysed by glycerol-1-phosphate dehydrogenase [NAD(P)+]: egsA (Cspa_c43550).
Glycerone phosphate => sn-Glycerol 1-phosphate. sn-Glycerol 1-phosphate + NADP+ <=> Glycerone phosphate + NADPH + H+ (R05680, EC 1.1.1.261). Catalysed by glycerol-1-phosphate dehydrogenase [NAD(P)+]: egsA.
sn-Glycerol 3-phosphate <=> Glycerone phosphate. sn-Glycerol 3-phosphate + NADP+ <=> Glycerone phosphate + NADPH + H+ (R00844, EC 1.1.1.94). Catalysed by glycerol-3-phosphate dehydrogenase (NAD(P)+): gpsA.
sn-Glycerol 3-phosphate <=> Glycerone phosphate. sn-Glycerol 3-phosphate + FAD <=> Glycerone phosphate + FADH2 (R00848, EC 1.1.5.3). Catalysed by glycerol-3-phosphate dehydrogenase: glpA (Cspa_c08080).
sn-Glycerol 3-phosphate => 1-Acyl-sn-glycerol 3-phosphate. Acyl phosphate + sn-Glycerol 3-phosphate <=> 1-Acyl-sn-glycerol 3-phosphate + Orthophosphate (R12241, EC 2.3.1.275). Catalysed by acyl phosphate:glycerol-3-phosphate acyltransferase: plsY (Cspa_c35250).
Ethanolamine <=> Acetaldehyde. Ethanolamine <=> Acetaldehyde + Ammonia (R00749, EC 4.3.1.7). Catalysed by ethanolamine ammonia-lyase large subunit: eutB (Cspa_c07240); ethanolamine ammonia-lyase small subunit: eutC (Cspa_c07250); ethanolamine utilization protein EutA: eutA (Cspa_c07220).
sn-Glycero-3-phosphoethanolamine => Ethanolamine + sn-Glycerol 3-phosphate. sn-Glycero-3-phosphoethanolamine + H2O <=> Ethanolamine + sn-Glycerol 3-phosphate (R01470, EC 3.1.4.46). Catalysed by glycerophosphoryl diester phosphodiesterase: glpQ.
CDP-diacylglycerol => Phosphatidylglycerophosphate. CDP-diacylglycerol + sn-Glycerol 3-phosphate <=> CMP + Phosphatidylglycerophosphate (R01801, EC 2.7.8.5). Catalysed by CDP-diacylglycerol---glycerol-3-phosphate 3-phosphatidyltransferase: pgsA (Cspa_c13530), Cspa_c30440.
Phosphatidylglycerol => Cardiolipin. 2 Phosphatidylglycerol <=> Cardiolipin + Glycerol (R07390, EC 2.7.8.-). Catalysed by cardiolipin synthase A/B: cls (Cspa_c53140).

## Other genes on the map
pldB (Cspa_c31930): lysophospholipase L2 [K01048; EC 3.1.1.5]

## Modules complete in this genome
Phosphatidylethanolamine (PE) biosynthesis, PA => PS => PE (M00093)
